Organism: Arthrobacter alpinus A3, genome GCF_000755585.2 (Actinomycetota); 12 of 18 orthologous groups of one pathway present.

- Pgi, Glucose-6-phosphate isomerase (COG0166; EC 5.3.1.9): MB46_RS05095 (WP_044572130.1, 545 aa)
- PfkA, 6-phosphofructokinase, ATP- or PPi-dependent (COG0205; EC 2.7.1.11;EC 2.7.1.90): MB46_RS13565 (WP_044576367.1, 341 aa)
- RbsK, 6-phosphofructokinase, ribokinase family (COG0524; EC 2.7.1.11): MB46_RS00280 (WP_044578986.1, 338 aa), MB46_RS04300 (WP_044571894.1, 339 aa), MB46_RS06540 (WP_044573153.1, 313 aa), MB46_RS12860 (WP_044578322.1, 291 aa), MB46_RS14975 (WP_044579916.1, 325 aa), MB46_RS15440 (WP_044579781.1, 309 aa), MB46_RS15645 (WP_044577775.1, 314 aa)
- Pfk2, ADP-dependent 6-phosphofructokinase (COG4809; EC 2.7.1.146): MB46_RS01530 (WP_050070186.1, 343 aa)
- Fba, Fructose bisphosphate aldolase, class II (COG0191; EC 4.1.2.13): MB46_RS01420 (WP_044577136.1, 280 aa), MB46_RS01525 (WP_044573056.1, 287 aa), MB46_RS03145 (WP_044577915.1, 283 aa), MB46_RS14940 (WP_044579260.1, 340 aa)
- FbaB, Fructose bisphosphate aldolase, class IA (COG1830; EC 4.1.2.13): MB46_RS00285 (WP_044578895.1, 311 aa)
- TpiA, Triosephosphate isomerase (COG0149; EC 5.3.1.1): MB46_RS01315 (WP_275425690.1, 267 aa), MB46_RS05070 (WP_044572121.1, 271 aa)
- GapA, Glyceraldehyde-3-phosphate dehydrogenase (COG0057; EC 1.2.1.12): MB46_RS05060 (WP_044572117.1, 335 aa), MB46_RS09365 (WP_083508989.1, 488 aa)
- Pgk, 3-phosphoglycerate kinase (COG0126; EC 2.7.2.3): MB46_RS05065 (WP_044572119.1, 412 aa)
- GpmA, Phosphoglycerate mutase, BPG-dependent (COG0588; EC 5.4.2.11): MB46_RS19040 (WP_044579973.1, 248 aa)
- Eno, Enolase (COG0148; EC 4.2.1.11): MB46_RS02000 (WP_044574372.1, 426 aa)
- PykF, Pyruvate kinase (COG0469; EC 2.7.1.40): MB46_RS07610 (WP_044570819.1, 495 aa)
Not found in this genome: Glk (COG0837), Hxk (COG5026), OxdD (COG2140), Fba1 (COG3588), GpmI (COG0696), ApgM (COG3635)

Pathway or system: Glycolysis.
